Methionine biosynthesis in Pseudooceanicola algae Lw-13e

Genome GCF_003590145.2 (Alphaproteobacteria); 6 of 10 orthologous groups present.

- ThrA, Homoserine dehydrogenase (COG0460; EC 1.1.1.3): PSAL_RS02000 (WP_119839736.1, 433 aa)
  (1) L-homoserine + NAD(+) = L-aspartate 4-semialdehyde + NADH + H(+). (2) L-homoserine + NADP(+) = L-aspartate 4-semialdehyde + NADPH + H(+)
- MetA, Homoserine O-succinyltransferase (COG1897; EC 2.3.1.46): PSAL_RS03785 (WP_119839954.1, 316 aa)
  L-homoserine + succinyl-CoA = O-succinyl-L-homoserine + CoA
- MetC, Cystathionine gamma-synthase (COG0626; EC 2.5.1.48): PSAL_RS01265 (WP_119839800.1, 394 aa)
  O-succinyl-L-homoserine + L-cysteine = L,L-cystathionine + succinate + H(+)
- MetH1, Methionine synthase I (cobalamin-dependent), methyltransferase domain (COG0646; EC 2.1.1.13): PSAL_RS04520 (WP_119840074.1, 337 aa)
  (6S)-5-methyl-5,6,7,8-tetrahydrofolate + L-homocysteine = (6S)-5,6,7,8-tetrahydrofolate + L-methionine
- MetH2, Methionine synthase I, cobalamin-binding domain (COG1410; EC 2.1.1.13): PSAL_RS04055 (WP_119839999.1, 319 aa)
  (6S)-5-methyl-5,6,7,8-tetrahydrofolate + L-homocysteine = (6S)-5,6,7,8-tetrahydrofolate + L-methionine
- MetK, S-adenosylmethionine synthetase (COG0192; EC 2.5.1.6): PSAL_RS15745 (WP_119838245.1, 393 aa)
  L-methionine + ATP + H2O = S-adenosyl-L-methionine + phosphate + diphosphate
Not found in this genome: MET2 (COG2021), MET17 (COG2873), MetE (COG0620), MetK2 (COG1812)
